Glycolate biosynthesis in Paracidovorax cattleyae

Class: Organic acid metabolism. Proteins placed by automatic annotation (unreviewed entries).

Sub-pathway: glycolate from 2-phosphoglycolate
Step 1 of 1: phosphoglycolate phosphatase (EC 3.1.3.18). Genes: SAMN04489708_10826 (A0A1H0QBL4)
  2-phosphoglycolate + H2O = glycolate + phosphate [RHEA:14369]
